superpathway of gibberellin GA12 biosynthesis

Organism: Amborella trichopoda
Source: AmborellaCyc enzyme list, placed on PMN pathways by enzyme name (computationally predicted pathway/genome database)

Identifier: PWY-5053
Pathway class: Gibberellin and Gibberellin Precursor Biosynthesis
Sub-pathways: GA12 biosynthesis; ent-kaurene biosynthesis I
Linked pathways: geranylgeranyl diphosphate -> geranylgeranyl diphosphate biosynthesis
Evidence in the reference record: computational

Summary (from the reference record of this pathway):
Note: The existence of this superpathway in poplar has been computationally predicted. A preliminary review by a curator indicates that the pathway might be relevant in poplar. Most importantly, GA12, which is derived from ent-kaurene, and many of its downstream products have been detected in Populus species [PMID 10888850, 11941469, 11867101, 19228336] and the steps of GA12 biosynthesis appear to be conserved among higher plants [PMID 16236158]. In addition, there is evidence for the transcription of a putative ent-copalyl diphosphate synthase in Populus tremula [PMID 16236158]. Nevertheless, the existence of this pathway in poplar has not been experimentally verified. For more information on the pathway please refer to the corresponding PlantCyc pathway linked to this page and please refer to the component subpathways linked to this pathway.

Reactions in order:
[ent-kaurene biosynthesis I]
1. geranylgeranyl diphosphate => (-)-ent-copalyl diphosphate (EC 5.5.1.13; 5.5.1.13-RXN)
   enzyme: ent-copalyl diphosphate synthase, encoded by V1.0_SCAFFOLD00103.20
2. (-)-ent-copalyl diphosphate => diphosphate + ent-kaurene (EC 4.2.3.19; 4.2.3.19-RXN)
   enzyme: ent-kaurene synthase, encoded by V1.0_SCAFFOLD00032.208
[GA12 biosynthesis]
3. H+ + ent-kaurene + dioxygen + NADPH => H2O + NADP+ + ent-kaurenol (EC 1.14.13.78; 1.14.13.78-RXN)
   enzyme: ent-kaur-16-ene oxidase, encoded by V1.0_SCAFFOLD03588.1, V1.0_SCAFFOLD00056.69, V1.0_SCAFFOLD00036.161, V1.0_SCAFFOLD03314.1, V1.0_SCAFFOLD00338.1
4. ent-kaurenol + NADPH + H+ + dioxygen => ent-kaurenal + NADP+ + 2 H2O (EC 1.14.13.78; RXN-5242)
   enzyme: ent-kaurenol 19-dehydrogenase, encoded by V1.0_SCAFFOLD03588.1, V1.0_SCAFFOLD00056.69, V1.0_SCAFFOLD00036.161, V1.0_SCAFFOLD03314.1, V1.0_SCAFFOLD00338.1
5. ent-kaurenal + NADPH + dioxygen => ent-kaur-16-en-19-oate + NADP+ + H2O (EC 1.14.13.78; RXN-7580)
   enzyme: ent-kaurenal 19-hydroxylase, encoded by V1.0_SCAFFOLD03588.1, V1.0_SCAFFOLD00056.69, V1.0_SCAFFOLD00036.161, V1.0_SCAFFOLD03314.1, V1.0_SCAFFOLD00338.1
6. H+ + ent-kaur-16-en-19-oate + dioxygen + NADPH => ent-7α-hydroxykaur-16-en-19-oate + H2O + NADP+ (EC 1.14.13.79; 1.14.13.79-RXN)
   enzyme: ent-kaurenoate monooxygenase, encoded by V1.0_SCAFFOLD00149.33, V1.0_SCAFFOLD00011.58, V1.0_SCAFFOLD00002.430, V1.0_SCAFFOLD00002.431
7. ent-7α-hydroxykaur-16-en-19-oate + NADPH + H+ + dioxygen => gibberellin A12-aldehyde + NADP+ + 2 H2O (EC 1.14.13.79; RXN1F-160)
   no enzyme is linked to this step in the database
8. gibberellin A12-aldehyde + NADPH + dioxygen => gibberellin A12 + NADP+ + H2O (EC 1.14.13.79; RXN1F-161)
   enzyme: GA12-aldehyde monooxygenase, encoded by V1.0_SCAFFOLD00149.33, V1.0_SCAFFOLD00011.58, V1.0_SCAFFOLD00002.430, V1.0_SCAFFOLD00002.431

Genes (11): V1.0_SCAFFOLD00103.20, V1.0_SCAFFOLD00032.208, V1.0_SCAFFOLD03588.1, V1.0_SCAFFOLD00056.69, V1.0_SCAFFOLD00036.161, V1.0_SCAFFOLD03314.1, V1.0_SCAFFOLD00338.1, V1.0_SCAFFOLD00149.33, V1.0_SCAFFOLD00011.58, V1.0_SCAFFOLD00002.430, V1.0_SCAFFOLD00002.431
